1307443.5 (emmamglass/PATHGENN): Glycolysis / Gluconeogenesis
Organism: Fusobacterium hwasookii ChDC F206
24 reactions and 27 genes.
The model file names no subsystems; reactions are grouped by the subsystem or pathway that their identifiers have in BiGG, VMH, KEGG or MetaCyc, so a group may be only a fragment of its pathway.
The model names genes by KEGG entries, such as bpw:WESB_1395. These are probably homologs, not this organism's own genes.

1. ATP:alpha-D-glucose 6-phosphotransferase (rxn38359_c), EC 2.7.1.1, 2.7.1.2
   ALPHA-D-GLUCOSE + ATP ⇌ 6-O-phosphonato-alpha-D-glucopyranose + ADP + H+  (cytosol)
   Genes: bpw:WESB_1395 or mfla:GO485_10425 or myl:C3E77_01360 or fmo:C4N19_01680 or fhw:RN87_08620

2. Protein-N(pai)-phosphohistidine:sugar N(pai)-phosphotransferase (rxn15363_c), EC 2.7.1.69
   Protein N-pros-phosphohistidine + ALPHA-D-GLUCOSE ⇌ Protein histidine + 6-O-phosphonato-alpha-D-glucopyranose  (cytosol)
   Genes: fhw:RN87_06810

3. Protein-N(pai)-phosphohistidine:sugar N(pai)-phosphotransferase (rxn06678_c), EC 2.7.1.69
   Salicin + Protein N-pros-phosphohistidine ⇌ Salicin-6P + Protein histidine  (cytosol)
   Genes: fhw:RN87_06810

4. Protein-N(pai)-phosphohistidine:sugar N(pai)-phosphotransferase (rxn06860_c), EC 2.7.1.69
   Ursin + Protein N-pros-phosphohistidine ⇌ Arbutin-6P + Protein histidine  (cytosol)
   Genes: fhw:RN87_06810

5. RXN-6182 (rxn38399_c), EC 5.3.1.9
   6-O-phosphonato-alpha-D-glucopyranose ⇌ 6-O-phosphonato-beta-D-fructofuranose  (cytosol)
   Genes: fhw:RN87_02470

6. D-fructose 1,6-diphosphatase (rxn30665_c), EC 3.1.3.11
   1,6-di-O-phosphonato-beta-D-fructofuranose + H2O ⇌ Phosphate + 6-O-phosphonato-beta-D-fructofuranose  (cytosol)
   Genes: fhw:RN87_07250 or fhw:RN87_08695

7. 6-phosphofructokinase (rxn38004_c), EC 2.7.1.11
   ATP + 6-O-phosphonato-beta-D-fructofuranose ⇌ ADP + H+ + 1,6-di-O-phosphonato-beta-D-fructofuranose  (cytosol)
   Genes: fhw:RN87_05115

8. 1,6-Diphosphofructose aldolase (rxn38097_c), EC 4.1.2.13
   1,6-di-O-phosphonato-beta-D-fructofuranose ⇌ Glycerone-phosphate + Glyceraldehyde3-phosphate  (cytosol)
   Genes: fhw:RN87_10330

9. Triosephosphate Isomerase (rxn33035_c), EC 5.3.1.1
   Glyceraldehyde3-phosphate ⇌ Glycerone-phosphate  (cytosol)
   Genes: fhw:RN87_04920

10. 3-phosphoglyceraldehyde dehydrogenase (rxn38113_c), EC 1.2.1.12, 1.2.1.59
   NAD + Phosphate + Glyceraldehyde3-phosphate ⇌ 1,3-Bisphospho-D-glycerate + NADH + H+  (cytosol)
   Genes: fhw:RN87_09270

11. 3-PGK (rxn38257_c), EC 2.7.2.3
   ATP + 3-Phosphoglycerate ⇌ ADP + 1,3-Bisphospho-D-glycerate  (cytosol)
   Genes: fnu:FN0654

12. (S)-Lactate:NAD+ oxidoreductase (rxn34240_c), EC 1.1.1.27
   L-Lactate + NAD ⇌ Pyruvate + NADH + H+  (cytosol)
   Genes: fhw:RN87_08600

13. pyruvate synthase (rxn35453_c), EC 1.2.7.-, 1.2.7.1
   CoA + Pyruvate + 2 Oxidizedferredoxin ⇌ CO2 + Acetyl-CoA + H+ + 2 Reducedferredoxin  (cytosol)
   Genes: fhw:RN87_08925 or fhw:RN87_04680

14. pyruvate dehydrogenase E1 component alpha subunit (rxn31361_c), EC 1.2.4.1, 2.2.1.6, 4.1.1.1
   Pyruvate + TPP + H+ → CO2 + 2-Hydroxyethyl-ThPP  (cytosol)
   Genes: fhw:RN87_01990 or fhw:RN87_01985

15. ATP:pyruvate 2-O-phosphotransferase (rxn35242_c), EC 2.7.1.40
   ADP + Phosphoenolpyruvate + H+ ⇌ ATP + Pyruvate  (cytosol)
   Genes: fhw:RN87_03280

16. ATP:oxaloacetate carboxy-lyase (transphosphorylating) (rxn35519_c), EC 4.1.1.49
   ATP + Oxaloacetate ⇌ ADP + CO2 + Phosphoenolpyruvate  (cytosol)
   Genes: fhw:RN87_08920

17. 14-3-2-protein (rxn37953_c), EC 4.2.1.11
   2-Phospho-D-glycerate ⇌ H2O + Phosphoenolpyruvate  (cytosol)
   Genes: fhw:RN87_03285

18. Phosphoglucomutase (rxn33867_c), EC 5.4.2.2, 5.4.2.5
   Glucose-1-phosphate ⇌ D-glucose-6-phosphate  (cytosol)
   Genes: fhw:RN87_05820 or scou:SCORR_v1c07590

19. Glucose-6-Phosphate Isomerase (rxn34220_c), EC 5.1.3.15, 5.3.1.9
   D-glucose-6-phosphate ⇌ beta-D-Glucose 6-phosphate  (cytosol)
   Genes: fhw:RN87_02470

20. Glucokinase (rxn33404_c), EC 2.7.1.1, 2.7.1.2
   beta-D-Glucose + ATP ⇌ beta-D-Glucose 6-phosphate + ADP + H+  (cytosol)
   Genes: bpw:WESB_1395 or mfla:GO485_10425 or myl:C3E77_01360 or fmo:C4N19_01680 or fhw:RN87_08620

21. Glucose-6-Phosphate Isomerase (rxn33486_c), EC 5.3.1.9
   beta-D-Glucose 6-phosphate ⇌ D-fructose-6-phosphate  (cytosol)
   Genes: fhw:RN87_02470

22. Aldose 1-epimerase (rxn34185_c), EC 5.1.3.3
   D-Glucose ⇌ beta-D-Glucose  (cytosol)
   Genes: fhw:RN87_01035

23. 2-Phospho-D-glycerate 2,3-phosphomutase (rxn35234_c), EC 5.4.2.1, 5.4.2.11, 5.4.2.12
   3-Phosphoglycerate ⇌ 2-Phospho-D-glycerate  (cytosol)
   Genes: fhw:RN87_06530

24. Aldehyde Dehydrogenase, Putative (Aldh) (rxn31362_c), EC 1.2.1.3, 1.2.1.5
   H2O + NAD + Acetaldehyde ⇌ NADH + Acetate + 2 H+  (cytosol)
   Genes: fhw:RN87_05310

Genes: bpw:WESB_1395, mfla:GO485_10425, myl:C3E77_01360, fmo:C4N19_01680, fhw:RN87_08620, fhw:RN87_08600, fhw:RN87_06810, fhw:RN87_04920, fhw:RN87_07250, fhw:RN87_08695, fhw:RN87_08925, fhw:RN87_04680, fhw:RN87_08920, fhw:RN87_09270, fhw:RN87_01990, fhw:RN87_01985, fhw:RN87_02470, fhw:RN87_05820, scou:SCORR_v1c07590, fhw:RN87_01035, fhw:RN87_06530, fhw:RN87_10330, fhw:RN87_03285, fhw:RN87_05310, fhw:RN87_05115, fnu:FN0654, fhw:RN87_03280